# External stimuli response > virus > virus infection > susceptibility factor (EXA1)

Organism: Avicennia marina
Source: MapMan bin assignment (PLAZA 5.0)

Genes assigned to this bin (1):
- MSTRG.1284

Identifier: 26.11.3.1
Parent bin: External stimuli response > virus > virus infection
